Pathway: Fatty acid degradation - Acidithiobacillus thiooxidans
KEGG pathway atx00071
Organism: Acidithiobacillus thiooxidans (Prokaryotes > Bacteria > other Pseudomonadota > Acidithiobacillus)
Derived from the reference map by orthology, which does not show that the pathway is active here.
Class: Metabolism > Lipid metabolism

Reactions:
  Hexadecanoic acid <=> Palmitoyl-CoA. ATP + Hexadecanoic acid + CoA <=> AMP + Palmitoyl-CoA + Diphosphate (R01280, EC 6.2.1.3). Catalysed by long-chain-fatty-acid---CoA ligase: fadD15 (GCD22_00310).
  Primary alcohol <=> Aldehyde. Primary alcohol + NAD+ <=> Aldehyde + NADH + H+ (R00623, EC 1.1.1.1). Catalysed by S-(hydroxymethyl)glutathione dehydrogenase / alcohol dehydrogenase: adhI (GCD22_03728).

Modules complete in this genome:
  beta-Oxidation, acyl-CoA synthesis (M00086)
